Carnitine metabolism in Aquicoccus porphyridii

Class: Amine and polyamine metabolism. Proteins placed by automatic annotation (unreviewed entries).

Member: carnitine 3-dehydrogenase (EC 1.1.1.108). Genes: FLO80_08835 (A0A5A9ZG10)
  carnitine + NAD(+) = 3-dehydrocarnitine + NADH + H(+) [RHEA:19265]
